Riboflavin biosynthesis in Parapedobacter koreensis

Class: Cofactor biosynthesis. Proteins placed by automatic annotation (unreviewed entries).

Sub-pathway: 2-hydroxy-3-oxobutyl phosphate from D-ribulose 5-phosphate
Step 1 of 1: 3,4-dihydroxy-2-butanone-4-phosphate synthase (EC 4.1.99.12); GTP cyclohydrolase II (EC 3.5.4.25). Genes: ribBA (SAMN05421740_10791, A0A1H7RGJ1)
  D-ribulose 5-phosphate = (2S)-2-hydroxy-3-oxobutyl phosphate + formate + H(+) [RHEA:18457]
  GTP + 4 H2O = 2,5-diamino-6-hydroxy-4-(5-phosphoribosylamino)-pyrimidine + formate + 2 phosphate + 3 H(+) [RHEA:23704]

Sub-pathway: 5-amino-6-(D-ribitylamino)uracil from GTP
Step 2 of 4: diaminohydroxyphosphoribosylaminopyrimidine deaminase (EC 3.5.4.26); 5-amino-6-(5-phosphoribosylamino)uracil reductase (EC 1.1.1.193). Genes: SAMN05421740_103290 (A0A1H7LWE8)
  2,5-diamino-6-hydroxy-4-(5-phosphoribosylamino)-pyrimidine + H2O + H(+) = 5-amino-6-(5-phospho-D-ribosylamino)uracil + NH4(+) [RHEA:21868]
  5-amino-6-(5-phospho-D-ribitylamino)uracil + NADP(+) = 5-amino-6-(5-phospho-D-ribosylamino)uracil + NADPH + H(+) [RHEA:17845]

Sub-pathway: riboflavin from 2-hydroxy-3-oxobutyl phosphate and 5-amino-6-(D-ribitylamino)uracil
Step 1 of 2: 6,7-dimethyl-8-ribityllumazine synthase (EC 2.5.1.78). Genes: ribH (SAMN05421740_101267, A0A1H7F8V3)
  (2S)-2-hydroxy-3-oxobutyl phosphate + 5-amino-6-(D-ribitylamino)uracil = 6,7-dimethyl-8-(1-D-ribityl)lumazine + phosphate + 2 H2O + H(+) [RHEA:26152]
